Photosynthesis > photophosphorylation > ATP synthase complex
Tripterygium wilfordii, MapMan bin assignment (PLAZA 5.0)

Identifier: 1.1.9
Parent bin: Photosynthesis > photophosphorylation
Child terms with annotated genes: Photosynthesis > photophosphorylation > ATP synthase complex > membrane CF0 subcomplex (3); Photosynthesis > photophosphorylation > ATP synthase complex > peripheral CF1 subcomplex (6); Photosynthesis > photophosphorylation > ATP synthase complex > assembly (4)

Photosynthesis > photophosphorylation > ATP synthase complex > membrane CF0 subcomplex (3):
TWI34G0268, TWI32G1182, TWI34G0859

Photosynthesis > photophosphorylation > ATP synthase complex > peripheral CF1 subcomplex (6):
- TWI34G0437
- TWI34G1175
- TWI38G0992
- TWI38G1146
- TWI63G1627
- TWI77G0365

Photosynthesis > photophosphorylation > ATP synthase complex > assembly (4):
TWI31G0330, TWI34G0213, TWI34G0739, TWI59G0496
